Organism: Quercus lobata
Source: MapMan bin assignment (PLAZA 5.0)

Genes assigned to this bin (5):
LOC115976293, QL01p032763, QL02p059844, QL08p029080, QL09p034880

MapMan bin: Cell cycle organisation > germline development > embryogenesis > regulatory factor (GEX1)
Identifier: 13.7.4.1
Parent bin: Cell cycle organisation > germline development > embryogenesis
